EMBL GEMs Desulfovibrio putealis DSM 16056: Glutamate metabolism
Organism: Desulfovibrio putealis DSM 16056
4 reactions and 9 genes.
The model file names no subsystems; reactions are grouped by the subsystem or pathway that their identifiers have in BiGG, VMH, KEGG or MetaCyc, so a group may be only a fragment of its pathway.

- ATP + L-Glutamate + Ammonium -> ADP + L-Glutamine + H+ + Phosphate in the cytosol. Glutamine synthetase (EC 6.3.1.2), encoded by WP_027191171.1 or WP_027191627.1.
- 2-Oxoglutarate + L-Glutamine + H+ + Nicotinamide adenine dinucleotide - reduced -> 2 L-Glutamate + Nicotinamide adenine dinucleotide in the cytosol. Glutamate synthase  NADH2 (EC 1.4.1.14), encoded by WP_027190807.1 and WP_027190808.1 and WP_027190809.1 and WP_027190810.1 and WP_027190811.1.
- L-Glutamate + H+ -> 4-Aminobutanoate + CO2 in the cytosol. Glutamate Decarboxylase (EC 4.1.1.15), encoded by WP_027191608.1.
- 2-Oxoglutarate + L-Glutamine + H+ + Nicotinamide adenine dinucleotide phosphate - reduced -> 2 L-Glutamate + Nicotinamide adenine dinucleotide phosphate in the cytosol. Glutamate synthase (NADPH) (EC 1.4.1.13), encoded by WP_027189613.1 and WP_027190811.1.

Genes: WP_027191171.1, WP_027191627.1, WP_027191608.1, WP_027190807.1, WP_027190808.1, WP_027190809.1, WP_027190810.1, WP_027190811.1, WP_027189613.1